Carotenoid biosynthesis - Brachybacterium faecium
KEGG pathway bfa00906
Organism: Brachybacterium faecium (Prokaryotes > Bacteria > Actinomycetota > Brachybacterium)
Derived from the reference map by orthology, which does not show that the pathway is active here.
Class: Metabolism > Metabolism of terpenoids and polyketides

Reactions:
  Geranylgeranyl diphosphate => Prephytoene diphosphate. 2 Geranylgeranyl diphosphate <=> Diphosphate + Prephytoene diphosphate (R02065, EC 2.5.1.32). Catalysed by 15-cis-phytoene synthase: Bfae_04440.
  Prephytoene diphosphate => 15-cis-Phytoene. Prephytoene diphosphate <=> Diphosphate + 15-cis-Phytoene (R04218, EC 2.5.1.32). Catalysed by 15-cis-phytoene synthase: Bfae_04440.
  Prephytoene diphosphate => 15-cis-Phytoene. Prephytoene diphosphate <=> all-trans-Phytoene + Diphosphate (R07270, EC 2.5.1.32). Catalysed by 15-cis-phytoene synthase: Bfae_04440.
